MapMan bin: Carbohydrate metabolism > starch metabolism > biosynthesis
Species: Trochodendron aralioides
Database: MapMan bin assignment (PLAZA 5.0)
Identifier: 3.2.2
Parent bin: Carbohydrate metabolism > starch metabolism
Child terms with annotated genes: Carbohydrate metabolism > starch metabolism > biosynthesis > plastidial phosphoglucose isomerase (3); Carbohydrate metabolism > starch metabolism > biosynthesis > plastidial phosphoglucomutase (1); Carbohydrate metabolism > starch metabolism > biosynthesis > ADP-glucose pyrophosphorylase (5); Carbohydrate metabolism > starch metabolism > biosynthesis > starch synthase activities (10); Carbohydrate metabolism > starch metabolism > biosynthesis > starch branching enzyme (3); Carbohydrate metabolism > starch metabolism > biosynthesis > ISA1-ISA2 isoamylase-type starch debranching complex (2)

Carbohydrate metabolism > starch metabolism > biosynthesis > plastidial phosphoglucose isomerase (3):
TAR625G0337, TAR381G1629, TAR381G0639

Carbohydrate metabolism > starch metabolism > biosynthesis > plastidial phosphoglucomutase (1):
- TAR629G0633

Carbohydrate metabolism > starch metabolism > biosynthesis > ADP-glucose pyrophosphorylase (5):
TAR362G0588, TAR362G0815, TAR365G0193, TAR626G0639, TAR628G1261

Carbohydrate metabolism > starch metabolism > biosynthesis > starch synthase activities (10):
- TAR374G1153
- TAR374G1305
- TAR374G1602
- TAR376G0439
- TAR622G0870
- TAR626G1071
- TAR627G1077
- TAR629G0438
- TAR629G1815
- TAR629G2888

Carbohydrate metabolism > starch metabolism > biosynthesis > starch branching enzyme (3):
TAR623G0202 TAR624G0107 TAR628G1023

Carbohydrate metabolism > starch metabolism > biosynthesis > ISA1-ISA2 isoamylase-type starch debranching complex (2):
- TAR625G0921
- TAR362G0069
